Thiamine diphosphate biosynthesis in Roseimicrobium gellanilyticum

Class: Cofactor biosynthesis. Proteins placed by automatic annotation (unreviewed entries).

Sub-pathway: thiamine phosphate from 4-amino-2-methyl-5-diphosphomethylpyrimidine and 4-methyl-5-(2-phosphoethyl)-thiazole
Step 1 of 1: thiamine phosphate synthase (EC 2.5.1.3). Genes: thiE (DES53_103395, A0A366HPH1)
  4-methyl-5-(2-phosphooxyethyl)-thiazole + 4-amino-2-methyl-5-(diphosphooxymethyl)pyrimidine + H(+) = thiamine phosphate + diphosphate [RHEA:22328]
  2-[(2R,5Z)-2-carboxy-4-methylthiazol-5(2H)-ylidene]ethyl phosphate + 4-amino-2-methyl-5-(diphosphooxymethyl)pyrimidine + 2 H(+) = thiamine phosphate + CO2 + diphosphate [RHEA:47844]
  2-(2-carboxy-4-methylthiazol-5-yl)ethyl phosphate + 4-amino-2-methyl-5-(diphosphooxymethyl)pyrimidine + 2 H(+) = thiamine phosphate + CO2 + diphosphate [RHEA:47848]

Sub-pathway: thiamine diphosphate from thiamine phosphate
Step 1 of 1: thiamine-phosphate kinase (EC 2.7.4.16). Genes: thiL (DES53_103401, A0A366HS81)
  thiamine phosphate + ATP = thiamine diphosphate + ADP [RHEA:15913]

Not placed at a step:
Member: phosphomethylpyrimidine synthase (EC 4.1.99.17). Genes: thiC (DES53_102243, A0A366HRH8)
  5-amino-1-(5-phospho-beta-D-ribosyl)imidazole + S-adenosyl-L-methionine = 4-amino-2-methyl-5-(phosphooxymethyl)pyrimidine + CO + 5'-deoxyadenosine + formate + L-methionine + 3 H(+) [RHEA:24840]
Member: thiazole synthase (EC 2.8.1.10). Genes: thiG (DES53_110179, A0A366HAB8)
  [ThiS sulfur-carrier protein]-C-terminal-Gly-aminoethanethioate + 2-iminoacetate + 1-deoxy-D-xylulose 5-phosphate = [ThiS sulfur-carrier protein]-C-terminal Gly-Gly + 2-[(2R,5Z)-2-carboxy-4-methylthiazol-5(2H)-ylidene]ethyl phosphate + 2 H2O + H(+) [RHEA:26297]
